A KEGG organism pathway
Organism: Delphinus delphis (saddleback dolphin) (Eukaryotes > Animals > Mammals > Artiodactyla)
Genes are placed on KEGG's reference pathway by orthology. The organism may not use every step.

Interactions and regulation (reference wiring, genes placed by orthology)
- Key: -> activation, -| inhibition, => induced expression, =| repressed expression, --- binding, -+- dissociation, ..> indirect effect, -/- lost interaction, ... state change.
- DRD2/CNR1 -> GNAI1 group (GNAI1, GNAI2, GNAI3, GNAO1)
- Calcium cation --- CALM3 group (CALM3, CALM1, CALML6, CALM2, 132418959 [CALM], 132419870 [CALM], 132431738 [CALM], 132440234 [CALM])
- CALM3 group -> ADCY1 group (ADCY1, ADCY2, ADCY3, ADCY4, ADCY5, ADCY6, ADCY7, ADCY8, ADCY9)
- ADCY1 group -> 3',5'-Cyclic AMP
- 3',5'-Cyclic AMP -> RAPGEF3/RAPGEF4
- RAPGEF3/RAPGEF4 -> RAP1A/RAP1B
- MRAS -| RAPGEF5
- RAPGEF5 -> RAP1A/RAP1B
- GDP --- RAP1A/RAP1B
- RAP1GAP -> RAP1A/RAP1B
- RAP1A/RAP1B -> APBB1IP; ARAP3; the complex of SRC + FARP2; VAV1/VAV2/VAV3; AFDN; KRIT1; RGS14; RASSF5; PRKD2/PRKD1/PRKD3; BRAF; MAP2K3/MAP2K6; PIK3CA group (PIK3CA, PIK3CB, PIK3CD, PIK3R3, PIK3R2, PIK3R1); PLCE1
- RAP1A/RAP1B -| ID1; RALGDS
- RALGDS -> RALA/RALB; RAC1/RAC2/RAC3
- ID1 -| THBS1
- ARAP3 -> RHOA
- RHOA -> ACTG1/ACTB/132439203 [ACTB_G1]
- APBB1IP -> TLN2/TLN1; PFN1 group (PFN1, PFN3, PFN2, PFN4, 138413962 [PFN]); VASP/ENAH
- TLN2/TLN1 -> ITGA2B/ITGB3
- VASP/ENAH -> ACTG1/ACTB/132439203 [ACTB_G1]
- PFN1 group -> ACTG1/ACTB/132439203 [ACTB_G1]
- the complex of SRC + FARP2 -> CDC42
- CDC42 -> ACTG1/ACTB/132439203 [ACTB_G1]; the complex of PRKCZ/PRKCI + PARD6A/PARD6G/PARD6B + PARD3
- RASSF5 -> ITGAL group (ITGAL, ITGAM, ITGB2, ITGB1)
- RGS14 -> ITGAL group
- KRIT1 -> CTNNB1
- CTNNB1 -> CDH1
- AFDN -> CTNND1
- AFDN -| SIPA1
- SIPA1 -> RAP1A/RAP1B
- CTNND1 -> CDH1
- VAV1/VAV2/VAV3 -> RAC1/RAC2/RAC3
- RAC1/RAC2/RAC3 -> the complex of PRKCZ/PRKCI + PARD6A/PARD6G/PARD6B + PARD3
- PIK3CA group -> AKT3/AKT2/AKT1
- MAP2K3/MAP2K6 -> MAPK13 group (MAPK13, MAPK14, MAPK12, MAPK11)
- BRAF -> MAP2K1/MAP2K2
- MAP2K1/MAP2K2 -> MAPK1/MAPK3 (phosphorylation)
- PRKD2/PRKD1/PRKD3 -> ITGAL group
- F2R group (F2R, F2RL3, P2RY1, LPAR1, LPAR2, LPAR3, LPAR4, LPAR5, ADORA2A, ADORA2B) -> GNAS/132438430 [GNAS]; GNAQ
- GNAQ -> PLCB2 group (PLCB2, PLCB3, PLCB1, PLCB4)
- PLCB2 group -> Diacylglycerol; Calcium cation
- Calcium cation -> RASGRP2
- RASGRP2 -> RAP1A/RAP1B
- Diacylglycerol -> RASGRP3
- RASGRP3 -> RAP1A/RAP1B
- GNAS/132438430 [GNAS] -> ADCY1 group
- SIPA1L2 -> RAP1A/RAP1B
- EGF group (EGF, FGF1, FGF2, FGF9, FGF20, FGF16, FGF7, FGF22, FGF18, FGF10, FGF5, FGF17, FGF4, FGF3, FGF6, FGF8, FGF19, FGF21, FGF23, NGF, INS, IGF1, PDGFA, PDGFB, PDGFC, PDGFD, CSF1, KITLG, VEGFA, VEGFB, PGF, VEGFC, VEGFD, HGF, ANGPT1, ANGPT2, ANGPT4, EFNA2, EFNA5, EFNA3, EFNA4, EFNA1) -> EGFR group (EGFR, FGFR1, FGFR2, FGFR3, FGFR4, NGFR, INSR, IGF1R, PDGFRA, PDGFRB, CSF1R, KIT, FLT1, FLT4, KDR, MET, TEK, EPHA2)
- EGFR group -> PLCB2 group; CRK/CRKL
- CRK/CRKL -> RAPGEF1
- RAPGEF1 -> RAP1A/RAP1B
- CDH1 -> RAPGEF1
- BCAR1 -> CRK/CRKL
- CTNNB1 -> MAGI1/MAGI2
- MAGI1/MAGI2 -> RAPGEF2/RAPGEF6
- RAPGEF2/RAPGEF6 -> RAP1A/RAP1B
- LAT -> SKAP1
- PLCG1 -> Diacylglycerol; Calcium cation
- Diacylglycerol -> PRKCA/PRKCB/PRKCG
- PRKCA/PRKCB/PRKCG -> PRKD2/PRKD1/PRKD3
- PRKD2/PRKD1/PRKD3 -> RAP1A/RAP1B
- SKAP1 -> RAP1A/RAP1B
- GTP --- RAP1A/RAP1B
- HRAS group (HRAS, KRAS, NRAS, RRAS, 132422776 [HRAS]) -> BRAF; RAF1; PLCE1
- HRAS group --- GTP
- RAF1 -> MAP2K1/MAP2K2

Genes
- PIK3CA (132424916): (RefSeq) phosphatidylinositol 4,5-bisphosphate 3-kinase catalytic subunit alpha isoform [K00922; EC 2.7.1.153]
- PIK3CB (132425021): (RefSeq) phosphatidylinositol 4,5-bisphosphate 3-kinase catalytic subunit beta isoform [K00922; EC 2.7.1.153]
- PIK3CD (132426919): (RefSeq) phosphatidylinositol 4,5-bisphosphate 3-kinase catalytic subunit delta isoform [K00922; EC 2.7.1.153]
- PLCG1 (132437548): (RefSeq) 1-phosphatidylinositol 4,5-bisphosphate phosphodiesterase gamma-1 isoform X1 [K01116; EC 3.1.4.11]
- CTNNB1 (132432205): catenin beta 1 [K02105]
- CALM3 (132416799): (RefSeq) calmodulin-3 [K02183]
- 132418959: calmodulin-like [K02183]
- 132419870: calmodulin-like [K02183]
- CALM1 (132420053): (RefSeq) calmodulin-1 [K02183]
- 132431738: calmodulin-1-like [K02183]
- CALML6 (132434171): (RefSeq) calmodulin-like protein 6 [K02183]
- CALM2 (132434924): (RefSeq) calmodulin-2 [K02183]
- 132440234: calmodulin-1-like [K02183]
- NGF (132422171): beta-nerve growth factor [K02582]
- NGFR (132414340): tumor necrosis factor receptor superfamily member 16 [K02583]
- PIK3R3 (132420358): phosphoinositide-3-kinase regulatory subunit alpha/beta/delta [K02649]
- PIK3R2 (132422912): phosphoinositide-3-kinase regulatory subunit alpha/beta/delta [K02649]
- PIK3R1 (132423528): phosphoinositide-3-kinase regulatory subunit alpha/beta/delta [K02649]
- PRKCA (132414178): (RefSeq) protein kinase C alpha type [K02677; EC 2.7.11.13]
- 132422776: GTPase HRas [K02833]
- HRAS (132430204): GTPase HRas [K02833]
- F2R (132423487): coagulation factor II (thrombin) receptor [K03914]
- DRD2 (132428961): dopamine receptor D2 [K04145]
- F2RL3 (132421867): coagulation factor II (thrombin) receptor-like 3 [K04236]
- PARD3 (132421054): partitioning defective protein 3 [K04237]
- ADORA2A (132436039): adenosine receptor A2a [K04266]
- ADORA2B (132414646): adenosine receptor A2b [K04267]
- P2RY1 (132425085): P2Y purinoceptor 1 [K04270]
- LPAR4 (132418324): lysophosphatidic acid receptor 4 [K04275]
- CNR1 (132437352): cannabinoid receptor 1 [K04277]
- LPAR1 (132426545): lysophosphatidic acid receptor 1 [K04289]
- LPAR2 (132421822): lysophosphatidic acid receptor 2 [K04291]
- LPAR3 (132421094): lysophosphatidic acid receptor 3 [K04294]
- RAPGEF4 (132428554): Rap guanine nucleotide exchange factor 4 [K04351]
- RAP1A (132435187): Ras-related protein Rap-1A [K04353]
- EGF (132426110): epidermal growth factor [K04357]
- FGF9 (132413839): fibroblast growth factor [K04358]
- FGF20 (132417541): fibroblast growth factor [K04358]
- FGF16 (132418343): fibroblast growth factor [K04358]
- FGF7 (132420620): fibroblast growth factor [K04358]
- FGF22 (132421645): fibroblast growth factor [K04358]
- FGF18 (132421949): fibroblast growth factor [K04358]
- FGF10 (132422256): fibroblast growth factor [K04358]
- FGF5 (132425377): fibroblast growth factor [K04358]
- FGF17 (132426768): fibroblast growth factor [K04358]
- FGF4 (132429310): fibroblast growth factor [K04358]
- FGF3 (132430347): fibroblast growth factor [K04358]
- FGF6 (132434382): fibroblast growth factor [K04358]
- FGF8 (132439319): fibroblast growth factor [K04358]
- PDGFA (132438917): platelet-derived growth factor subunit A [K04359]
- EGFR (132430855): (RefSeq) epidermal growth factor receptor isoform X1 [K04361; EC 2.7.10.1]
- FGFR1 (132417589): (RefSeq) fibroblast growth factor receptor 1 isoform X1 [K04362; EC 2.7.10.1]
- PDGFRA (132425971): (RefSeq) platelet-derived growth factor receptor alpha [K04363; EC 2.7.10.1]
- BRAF (132431249): (RefSeq) serine/threonine-protein kinase B-raf isoform X1 [K04365; EC 2.7.11.1]
- RAF1 (132432526): (RefSeq) RAF proto-oncogene serine/threonine-protein kinase [K04366; EC 2.7.11.1]
- MAP2K1 (132420885): (RefSeq) dual specificity mitogen-activated protein kinase kinase 1 [K04368; EC 2.7.12.2]
- MAP2K2 (132422634): (RefSeq) dual specificity mitogen-activated protein kinase kinase 2 [K04369; EC 2.7.12.2]
- MAPK1 (132436061): (RefSeq) mitogen-activated protein kinase 1 isoform X1 [K04371; EC 2.7.11.24]
- MAPK3 (132438124): (RefSeq) mitogen-activated protein kinase 3 [K04371; EC 2.7.11.24]
- RAC1 (132438343): Ras-related C3 botulinum toxin substrate 1 [K04392]
- CDC42 (132428201): (RefSeq) cell division control protein 42 homolog isoform X1 [K04393]
- MAP2K3 (132415388): (RefSeq) dual specificity mitogen-activated protein kinase kinase 3 [K04432; EC 2.7.12.2]
- MAP2K6 (132414985): (RefSeq) dual specificity mitogen-activated protein kinase kinase 6 isoform X1 [K04433; EC 2.7.12.2]
- CRK (132414546): C-crk adapter molecule crk [K04438]
- CRKL (132436070): C-crk adapter molecule crk [K04438]
- MAPK13 (132432049): (RefSeq) mitogen-activated protein kinase 13 isoform X1 [K04441; EC 2.7.11.24]
- MAPK14 (132432051): (RefSeq) mitogen-activated protein kinase 14 isoform X1 [K04441; EC 2.7.11.24]
- MAPK12 (132434173): (RefSeq) mitogen-activated protein kinase 12 isoform X1 [K04441; EC 2.7.11.24]
- MAPK11 (132434174): (RefSeq) mitogen-activated protein kinase 11 isoform X1 [K04441; EC 2.7.11.24]
- AKT3 (132414392): (RefSeq) RAC-gamma serine/threonine-protein kinase isoform X1 [K04456; EC 2.7.11.1]
- AKT2 (132416502): (RefSeq) RAC-beta serine/threonine-protein kinase [K04456; EC 2.7.11.1]
- AKT1 (132419946): (RefSeq) RAC-alpha serine/threonine-protein kinase isoform X1 [K04456; EC 2.7.11.1]
- RHOA (132432289): Ras homolog gene family, member A [K04513]
- INS (132430174): insulin [K04526]
- INSR (132422701): (RefSeq) insulin receptor isoform X1 [K04527; EC 2.7.10.1]
- GNAO1 (132416288): guanine nucleotide-binding protein G(o) subunit alpha [K04534]
- GNAI1 (132430954): guanine nucleotide-binding protein G(i) subunit alpha [K04630]
- GNAI2 (132432317): guanine nucleotide-binding protein G(i) subunit alpha [K04630]
- GNAI3 (132434964): guanine nucleotide-binding protein G(i) subunit alpha [K04630]
- 132438430: guanine nucleotide-binding protein G(s) subunit alpha [K04632]
- GNAS (132438972): guanine nucleotide-binding protein G(s) subunit alpha [K04632]
- GNAQ (132427279): guanine nucleotide-binding protein G(q) subunit alpha [K04634]
- ID1 (132438570): DNA-binding protein inhibitor ID1 [K04680]
- IGF1R (132420760): (RefSeq) insulin-like growth factor 1 receptor [K05087; EC 2.7.10.1]
- PDGFRB (132423151): (RefSeq) platelet-derived growth factor receptor beta isoform X1 [K05089; EC 2.7.10.1]
- CSF1R (132423154): macrophage colony-stimulating factor 1 receptor [K05090; EC 2.7.10.1]
- KIT (132425450): (RefSeq) mast/stem cell growth factor receptor Kit [K05091; EC 2.7.10.1]
- FGFR2 (132439565): (RefSeq) fibroblast growth factor receptor 2 isoform X3 [K05093; EC 2.7.10.1]
- FGFR3 (132426204): (RefSeq) fibroblast growth factor receptor 3 isoform X1 [K05094; EC 2.7.10.1]
- FGFR4 (132423024): (RefSeq) fibroblast growth factor receptor 4 isoform X1 [K05095; EC 2.7.10.1]
- FLT1 (132413752): (RefSeq) vascular endothelial growth factor receptor 1 [K05096; EC 2.7.10.1]
- FLT4 (132421914): (RefSeq) vascular endothelial growth factor receptor 3 isoform X1 [K05097; EC 2.7.10.1]
- KDR (132425967): (RefSeq) vascular endothelial growth factor receptor 2 isoform X1 [K05098; EC 2.7.10.1]
- MET (132431157): (RefSeq) hepatocyte growth factor receptor isoform X1 [K05099; EC 2.7.10.1]
- EPHA2 (132427519): (RefSeq) ephrin type-A receptor 2 [K05103; EC 2.7.10.1]
- TEK (132427420): (RefSeq) angiopoietin-1 receptor isoform X1 [K05121; EC 2.7.10.1]
- GRIN1 (132426900): glutamate receptor ionotropic, NMDA 1 [K05208]
- GRIN2A (132438768): glutamate receptor ionotropic, NMDA 2A [K05209]
- GRIN2B (132434439): glutamate receptor ionotropic, NMDA 2B [K05210]
- VEGFA (132431883): vascular endothelial growth factor A [K05448]
- VEGFC (132417655): vascular endothelial growth factor C/D [K05449]
- VEGFD (132418664): vascular endothelial growth factor C/D [K05449]
- PDGFC (132425261): platelet derived growth factor C/D [K05450]
- PDGFD (132428990): platelet derived growth factor C/D [K05450]
- CSF1 (132434991): macrophage colony-stimulating factor 1 isoform X1 [K05453]
- IGF1 (132433994): insulin-like growth factor 1 [K05459]
- HGF (132430960): hepatocyte growth factor [K05460]
- KITLG (132433932): KIT ligand [K05461]
- EFNA2 (132421709): ephrin-A [K05462]
- EFNA5 (132423383): ephrin-A [K05462]
- EFNA3 (132437669): ephrin-A [K05462]
- EFNA4 (132437699): ephrin-A [K05462]
- EFNA1 (132437715): ephrin-A [K05462]
- ANGPT1 (132440277): angiopoietin 1 [K05465]
- ANGPT2 (132417544): angiopoietin 2 [K05466]
- ANGPT4 (132438588): angiopoietin 4 [K05467]
- MAGI2 (132430953): atrophin-1 interacting protein 1 [K05629]
- MAGI1 (132432434): atrophin-1 interacting protein 3 (BAI1-associated protein 1) [K05631]
- CDH1 (132416573): (RefSeq) cadherin-1 [K05689]
- CTNND1 (132429943): catenin (cadherin-associated protein), delta 1 [K05690]
- ACTG1 (132414321): (RefSeq) actin, cytoplasmic 2 [K05692]
- ACTB (132438365): (RefSeq) actin, cytoplasmic 1 [K05692]
- 132439203: actin, cytoplasmic 1-like [K05692]
- AFDN (132436785): afadin [K05702]
- SRC (132437567): (RefSeq) proto-oncogene tyrosine-protein kinase Src isoform X1 [K05704; EC 2.7.10.2]
- ITGAL (132438150): integrin alpha L [K05718]
- ITGB1 (132421058): integrin beta 1 [K05719]
- BCAR1 (132416656): breast cancer anti-estrogen resistance 1 [K05726]
- VAV1 (132422700): guanine nucleotide exchange factor VAV [K05730]
- VAV2 (132426951): guanine nucleotide exchange factor VAV [K05730]
- VAV3 (132434813): guanine nucleotide exchange factor VAV [K05730]
- ENAH (132414751): enabled [K05746]
- PFN1 (132415313): profilin [K05759]
- PFN3 (132421923): profilin [K05759]
- PFN2 (132425066): profilin [K05759]
- PFN4 (132435086): profilin [K05759]
- 138413962: profilin [K05759]
- PLCB2 (132420504): (RefSeq) 1-phosphatidylinositol 4,5-bisphosphate phosphodiesterase beta-2 isoform X2 [K05858; EC 3.1.4.11]
- PLCB3 (132430028): (RefSeq) 1-phosphatidylinositol 4,5-bisphosphate phosphodiesterase beta-3 isoform X1 [K05858; EC 3.1.4.11]
- PLCB1 (132437790): (RefSeq) 1-phosphatidylinositol 4,5-bisphosphate phosphodiesterase beta-1 isoform X1 [K05858; EC 3.1.4.11]
- PLCB4 (132437791): (RefSeq) 1-phosphatidylinositol 4,5-bisphosphate phosphodiesterase beta-4 [K05858; EC 3.1.4.11]
- PLCE1 (132439783): (RefSeq) 1-phosphatidylinositol 4,5-bisphosphate phosphodiesterase epsilon-1 isoform X1 [K05860; EC 3.1.4.11]
- PRKCI (132424937): (RefSeq) protein kinase C iota type isoform X1 [K06069; EC 2.7.11.13]
- PRKD2 (132416780): (RefSeq) serine/threonine-protein kinase D2 [K06070; EC 2.7.11.13]
- PRKD1 (132420368): (RefSeq) serine/threonine-protein kinase D1 [K06070; EC 2.7.11.13]
- PRKD3 (132434981): (RefSeq) serine/threonine-protein kinase D3 isoform X1 [K06070; EC 2.7.11.13]
- FARP2 (132428241): FERM, RhoGEF and pleckstrin domain protein 2 [K06082]
- PARD6A (132417097): (RefSeq) partitioning defective 6 homolog alpha isoform X1 [K06093]
- PARD6G (132436369): (RefSeq) partitioning defective 6 homolog gamma [K06093]
- PARD6B (132439006): (RefSeq) partitioning defective 6 homolog beta [K06093]
- TLN2 (132420941): talin [K06271]
- TLN1 (132427255): talin [K06271]
- VASP (132416561): vasodilator-stimulated phosphoprotein [K06274]
- RAPGEF1 (132426980): Rap guanine nucleotide exchange factor 1 [K06277]
- ITGAM (132438186): integrin alpha M [K06461]
- ITGB2 (132424507): integrin beta 2 [K06464]
- ITGA2B (132414954): integrin alpha 2B [K06476]
- ITGB3 (132415347): integrin beta 3 [K06493]
- LAT (132438818): linker for activation of T cells family member 1 [K07362]
- KRAS (132433553): GTPase KRas [K07827]
- NRAS (132435506): GTPase NRas [K07828]
- RRAS (132416866): Ras-related protein R-Ras [K07829]
- MRAS (132425018): Ras-related protein M-Ras [K07831]
- RALA (132430902): Ras-related protein Ral-A [K07834]
- RALB (132428734): Ras-related protein Ral-B [K07835]
- RAP1B (132433872): Ras-related protein Rap-1B [K07836]
- RAC2 (132434054): Ras-related C3 botulinum toxin substrate 2 [K07860]
- RAC3 (132414828): Ras-related C3 botulinum toxin substrate 3 [K07861]
- SIPA1 (132430077): signal-induced proliferation-associated gene 1 [K08013]
- RAPGEF3 (132433627): Rap guanine nucleotide exchange factor 3 [K08014]
- RASSF5 (132413666): Ras association domain-containing protein 5 [K08015]
- RAPGEF2 (132425706): Rap guanine nucleotide exchange factor 2 [K08018]
- RAPGEF5 (132430990): Rap guanine nucleotide exchange factor 5 [K08019]
- RAPGEF6 (132423309): Rap guanine nucleotide exchange factor 6 [K08020]
- ADCY1 (132430871): (RefSeq) adenylate cyclase type 1 [K08041; EC 4.6.1.1]
- ADCY2 (132423685): (RefSeq) adenylate cyclase type 2 [K08042; EC 4.6.1.1]
- ADCY3 (132435075): (RefSeq) adenylate cyclase type 3 [K08043; EC 4.6.1.1]
- ADCY4 (132420380): (RefSeq) adenylate cyclase type 4 [K08044; EC 4.6.1.1]
- ADCY5 (132424748): (RefSeq) adenylate cyclase type 5 [K08045; EC 4.6.1.1]
- ADCY6 (132433638): (RefSeq) adenylate cyclase type 6 [K08046; EC 4.6.1.1]
- ADCY7 (132417260): (RefSeq) adenylate cyclase type 7 [K08047; EC 4.6.1.1]
- ADCY8 (132440384): (RefSeq) adenylate cyclase type 8 [K08048; EC 4.6.1.1]
- ADCY9 (132437968): (RefSeq) adenylate cyclase type 9 [K08049; EC 4.6.1.1]
- LPAR5 (132434396): lysophosphatidic acid receptor 5 [K08390]
- RALGDS (132426967): ral guanine nucleotide dissociation stimulator [K08732]
- RASGRP2 (132430039): RAS guanyl-releasing protein 2 [K12361]
- RASGRP3 (132434995): RAS guanyl-releasing protein 3 [K12362]
- ARAP3 (132423195): Arf-GAP with Rho-GAP domain, ANK repeat and PH domain-containing protein 3 [K12490]
- THBS1 (132420497): thrombospondin 1 [K16857]
- VEGFB (132430026): vascular endothelial growth factor B [K16858]
- PGF (132419488): placenta growth factor [K16859]
- PDGFB (132433343): platelet-derived growth factor subunit B [K17386]
- SKAP1 (132414084): src kinase associated phosphoprotein 1 [K17699]
- RAP1GAP (132413962): RAP1 GTPase activating protein 1 [K17700]
- SIPA1L2 (132440052): signal-induced proliferation-associated 1 like protein 2 [K17702]
- SIPA1L3 (132416645): signal-induced proliferation-associated 1 like protein 3 [K17703]
- APBB1IP (132419887): amyloid beta A4 precursor protein-binding family B member 1-interacting protein [K17704]
- KRIT1 (132431048): Krev interaction trapped protein 1 [K17705]
- RGS14 (132421925): regulator of G-protein signaling 14 [K17706]
- FGF1 (132423186): fibroblast growth factor 1 [K18496]
- FGF2 (132426146): fibroblast growth factor 2 [K18497]
- PRKCZ (132426216): (RefSeq) protein kinase C zeta type isoform X1 [K18952; EC 2.7.11.13]
- PRKCB (132438084): (RefSeq) protein kinase C beta type isoform X1 [K19662; EC 2.7.11.13]
- PRKCG (132416660): (RefSeq) protein kinase C gamma type [K19663; EC 2.7.11.13]
- FGF23 (132433426): fibroblast growth factor 23 [K22428]
- FGF21 (132417134): fibroblast growth factor 21 [K22429]
- FGF19 (132430346): fibroblast growth factor 19 [K22603]

Name of this pathway: Rap1 signaling pathway - Delphinus delphis (saddleback dolphin)
KEGG pathway ddp04015
Class: Environmental Information Processing > Signal transduction
